Organism: Fragaria vesca
Source: MapMan bin assignment (PLAZA 5.0)

Genes assigned to this bin (1):
- FvH4_6g48410

MapMan bin: Carbohydrate metabolism > starch metabolism > biosynthesis > starch synthase activities > starch synthase (SSII)
Identifier: 3.2.2.4.2
Parent bin: Carbohydrate metabolism > starch metabolism > biosynthesis > starch synthase activities
